Tricarboxylic acid cycle in Bordetella flabilis

Class: Carbohydrate metabolism. Proteins placed by automatic annotation (unreviewed entries).

Sub-pathway: isocitrate from oxaloacetate
Step 1 of 2: citrate synthase (unknown stereospecificity) (EC 2.3.3.16); citrate (Si)-synthase (EC 2.3.3.1). Genes: BAU07_07980 (A0A193GC60)
  oxaloacetate + acetyl-CoA + H2O = citrate + CoA + H(+) [RHEA:16845]
Step 1 of 2: citrate synthase (unknown stereospecificity) (EC 2.3.3.16); citrate (Si)-synthase (EC 2.3.3.1); 2-methylcitrate synthase (EC 2.3.3.5). Genes: BAU07_07935 (A0A193GAL9)
  oxaloacetate + acetyl-CoA + H2O = citrate + CoA + H(+) [RHEA:16845]
  propanoyl-CoA + oxaloacetate + H2O = (2S,3S)-2-methylcitrate + CoA + H(+) [RHEA:23780]
Step 2 of 2: aconitate hydratase (EC 4.2.1.3). Genes: BAU07_05505 (A0A193GL12), BAU07_18420 (A0A193GLZ5)
  citrate = D-threo-isocitrate [RHEA:10336]
Step 2 of 2: aconitate hydratase (EC 4.2.1.3); 2-methylisocitrate dehydratase (EC 4.2.1.99). Genes: BAU07_07825 (A0A193GC41)
  citrate = D-threo-isocitrate [RHEA:10336]
  (2S,3R)-3-hydroxybutane-1,2,3-tricarboxylate = 2-methyl-cis-aconitate + H2O [RHEA:17941]

Sub-pathway: succinate from succinyl-CoA (ligase route)
Step 1 of 1: succinate--CoA ligase (ADP-forming) (EC 6.2.1.5); succinate--CoA ligase (GDP-forming) (EC 6.2.1.4). Genes: sucD (BAU07_16995, A0A193GEV1), sucC (BAU07_17000, A0A193GG57)
  succinate + ATP + CoA = succinyl-CoA + ADP + phosphate [RHEA:17661]
  GTP + succinate + CoA = succinyl-CoA + GDP + phosphate [RHEA:22120]

Sub-pathway: fumarate from succinate (eukaryal route)
Step 1 of 1: succinate dehydrogenase (EC 1.3.5.1). Genes: BAU07_07965 (A0A193GBP2)
  a quinone + succinate = fumarate + a quinol [RHEA:40523]

Sub-pathway: (S)-malate from fumarate
Step 1 of 1: fumarate hydratase (EC 4.2.1.2). Genes: fumC (BAU07_20215, A0A193GI77)
  (S)-malate = fumarate + H2O [RHEA:12460]

Not placed at a step:
Other members. Genes: BAU07_01125 (A0A193G7F7), BAU07_07960 (A0A193GAM4), BAU07_22270 (A0A193GHD8), BAU07_06730 (A0A193GLL1)
